Organism: Swaminathania salitolerans. Proteins placed by automatic annotation (unreviewed entries).

Sub-pathway: L-homocysteine from O-succinyl-L-homoserine
Step 1 of 1. Genes: metZ (SSA02_05120, A0A511BLY8)
  O-succinyl-L-homoserine + hydrogen sulfide = L-homocysteine + succinate [RHEA:27826]

Sub-pathway: L-homoserine from L-aspartate
Step 1 of 3: aspartate kinase (EC 2.7.2.4). Genes: SSA02_12780 (A0A511BPC0)
  L-aspartate + ATP = 4-phospho-L-aspartate + ADP [RHEA:23776]
Step 2 of 3: aspartate-semialdehyde dehydrogenase (EC 1.2.1.11). Genes: asd (SSA02_15910, A0A511BWQ0)
  L-aspartate 4-semialdehyde + phosphate + NADP(+) = 4-phospho-L-aspartate + NADPH + H(+) [RHEA:24284]

Sub-pathway: L-methionine from L-homocysteine (MetH route)
Step 1 of 1: methionine synthase (EC 2.1.1.13). Genes: SSA02_21050 (A0A511BS49)
  (6S)-5-methyl-5,6,7,8-tetrahydrofolate + L-homocysteine = (6S)-5,6,7,8-tetrahydrofolate + L-methionine [RHEA:11172]

Sub-pathway: O-acetyl-L-homoserine from L-homoserine
Step 1 of 1: homoserine O-acetyltransferase (EC 2.3.1.31). Genes: metX (SSA02_11570, A0A511BQT4)
  L-homoserine + acetyl-CoA = O-acetyl-L-homoserine + CoA [RHEA:13701]

Not placed at a step:
Other members. Genes: SSA02_18470 (A0A511BSV5)

Pathway: L-methionine biosynthesis via de novo pathway (amino-acid biosynthesis) in Swaminathania salitolerans.
